Phosphonate and phosphinate metabolism - Pandoraea norimbergensis
KEGG pathway pnr00440
Organism: Pandoraea norimbergensis (Prokaryotes > Bacteria > Betaproteobacteria > Pandoraea)
Projected from a reference pathway through KEGG orthologs, so not all of it need apply to this organism.
Class: Metabolism > Metabolism of other amino acids

Natural products containing carbon-phosphorous bonds, so-called C-P compounds, are derivatives of phosphonate and phosphinate with substitution of alkyl group for hydrogen of phosphorus-hydrogen bonds. C-P compounds have been found in many organisms, but only protists and bacteria, mostly Actinobacteria, have biosynthetic capacity. A common reaction in the biosynthetic pathway is C-P bond forming reaction from phosphoenolpyruvate (PEP) to phosphonopyruvate (PnPy) catalyzed by PEP phosphomutase. 2-Aminoethylphosphonate (AEP) is the most abundant C-P compound in the natural world. AEP derivatives include phosphonoprotein, phosphonoglycan, and phosphonolipid. Other known C-P compounds are bioactive substances used in medicine (antibiotics) and agriculture (herbicide) such as fosfomycin, FR-33289, rhizocticin, and bialaphos.

Reactions
  Phosphoenolpyruvate <=> 3-Phosphonopyruvate (R00661, EC 5.4.2.9). Catalysed by phosphoenolpyruvate phosphomutase: AT302_26645.
  3-Phosphonopyruvate => Phosphonoacetaldehyde. 3-Phosphonopyruvate <=> Phosphonoacetaldehyde + CO2 (R04053, EC 4.1.1.82). Catalysed by phosphonopyruvate decarboxylase: AT302_26650.
  Phosphonoacetaldehyde => Phosphonoacetate. Phosphonoacetaldehyde + NAD+ + H2O <=> Phosphonoacetate + NADH + H+ (R04251, EC 1.2.1.-). Catalysed by phosphonoacetaldehyde dehydrogenase: AT302_11260.
  Phosphonoacetate => Acetate. Phosphonoacetate + H2O <=> Acetate + Orthophosphate (R00318, EC 3.11.1.2). Catalysed by phosphonoacetate hydrolase: AT302_11255.
  Methylphosphonate => alpha-D-Ribose 1-methylphosphonate 5-triphosphate. ATP + Methylphosphonate <=> alpha-D-Ribose 1-methylphosphonate 5-triphosphate + Adenine (R10185, EC 2.7.8.37). Catalysed by alpha-D-ribose 1-methylphosphonate 5-triphosphate synthase subunit PhnL: AT302_11145; alpha-D-ribose 1-methylphosphonate 5-triphosphate synthase subunit PhnI: AT302_11160; alpha-D-ribose 1-methylphosphonate 5-triphosphate synthase subunit PhnH: AT302_11165; alpha-D-ribose 1-methylphosphonate 5-triphosphate synthase subunit PhnG: AT302_11170.
  alpha-D-Ribose 1-methylphosphonate 5-triphosphate => alpha-D-Ribose 1-methylphosphonate 5-phosphate. alpha-D-Ribose 1-methylphosphonate 5-triphosphate + H2O <=> alpha-D-Ribose 1-methylphosphonate 5-phosphate + Diphosphate (R10186, EC 3.6.1.63). Catalysed by alpha-D-ribose 1-methylphosphonate 5-triphosphate diphosphatase: AT302_11140.
  alpha-D-Ribose 1-methylphosphonate 5-phosphate => Methane + alpha-D-Ribose 1,2-cyclic phosphate 5-phosphate. alpha-D-Ribose 1-methylphosphonate 5-phosphate + S-Adenosyl-L-methionine + Reduced acceptor <=> alpha-D-Ribose 1,2-cyclic phosphate 5-phosphate + Methane + L-Methionine + 5'-Deoxyadenosine + Acceptor (R10204, EC 4.7.1.1). Catalysed by alpha-D-ribose 1-methylphosphonate 5-phosphate C-P lyase: AT302_11155.
  2-Aminoethylphosphonate => Phosphonoacetaldehyde. 2-Aminoethylphosphonate + Pyruvate <=> Phosphonoacetaldehyde + L-Alanine (R04152, EC 2.6.1.37). Catalysed by 2-aminoethylphosphonate-pyruvate transaminase: AT302_11230, AT302_26655.
